# 5'-end pre-mRNA capping pathway

Organism: Canis lupus familiaris
Source: Rat Genome Database Pathway Ontology annotations
Evidence codes: ISO sequence orthology

5'-end capping occurs earlier in transcription and, along with phosphorylation of pol II, promotes productive elongation.

Genes annotated directly (5):
- RAMAC (RNA guanine-7 methyltransferase activating subunit): ISO PMID:24354960
- RNMT (RNA guanine-7 methyltransferase): ISO PMID:24354960
- NCBP1 (nuclear cap binding protein subunit 1): ISO PMID:24354960
- RNGTT (RNA guanylyltransferase and 5'-phosphatase): ISO PMID:24354960
- NCBP2 (nuclear cap binding protein subunit 2): ISO PMID:24354960

Identifier: PW:0001578
Parent terms: is a mRNA maturation pathway
